A KEGG organism pathway
Organism: Frondihabitans sucicola (Prokaryotes > Bacteria > Actinomycetota > Frondihabitans)
Projected from a reference pathway through KEGG orthologs, so not all of it need apply to this organism.

[Reaction sequence 1 (genes listed for only part of it)]
1. L-Aspartate => 4-Phospho-L-aspartate. ATP + L-Aspartate <=> ADP + 4-Phospho-L-aspartate (R00480, EC 2.7.2.4). Catalysed by aspartate kinase: GCM10025867_38970.
2. 4-Phospho-L-aspartate => L-Aspartate 4-semialdehyde. L-Aspartate 4-semialdehyde + Orthophosphate + NADP+ <=> 4-Phospho-L-aspartate + NADPH + H+ (R02291, EC 1.2.1.11). Catalysed by aspartate-semialdehyde dehydrogenase: asd (GCM10025867_38950).
3. L-Aspartate 4-semialdehyde <=> L-Homoserine. L-Homoserine + NAD+ <=> L-Aspartate 4-semialdehyde + NADH + H+ (R01773, EC 1.1.1.3). Catalysed by homoserine dehydrogenase: GCM10025867_32940. Alternatively: L-Homoserine + NADP+ <=> L-Aspartate 4-semialdehyde + NADPH + H+ (R01775, EC 1.1.1.3). Catalysed by homoserine dehydrogenase: GCM10025867_32940.
4. L-Homoserine <=> O-Succinyl-L-homoserine. Succinyl-CoA + L-Homoserine <=> CoA + O-Succinyl-L-homoserine (R01777, EC 2.3.1.46). Catalysed by homoserine O-acetyltransferase/O-succinyltransferase: GCM10025867_33470.
5. O-Succinyl-L-homoserine => L-Cystathionine. O-Succinyl-L-homoserine + L-Cysteine <=> L-Cystathionine + Succinate (R03260, EC 2.5.1.48). Catalysed by cystathionine gamma-synthase: metB (GCM10025867_39230).
6. From the product of step 3: L-Homoserine => O-Phospho-L-homoserine. ATP + L-Homoserine <=> ADP + O-Phospho-L-homoserine (R01771, EC 2.7.1.39). Catalysed by homoserine kinase: thrB (GCM10025867_32910).
7. O-Phospho-L-homoserine => L-Cystathionine. Reaction R13363. No gene is listed for this step.
8. L-Cystathionine => L-Homocysteine. L-Cystathionine + H2O <=> L-Homocysteine + Ammonia + Pyruvate (R01286, EC 4.4.1.13). Catalysed by cysteine-S-conjugate beta-lyase: GCM10025867_42980.
9. L-Homocysteine => L-Methionine. 5-Methyltetrahydropteroyltri-L-glutamate + L-Homocysteine <=> Tetrahydropteroyltri-L-glutamate + L-Methionine (R04405, EC 2.1.1.14). Catalysed by 5-methyltetrahydropteroyltriglutamate--homocysteine methyltransferase: GCM10025867_11700, GCM10025867_24150.

[Reaction sequence 2]
1. L-Serine <=> O-Acetyl-L-serine. L-Serine + Acetyl-CoA <=> O-Acetyl-L-serine + CoA (R00586, EC 2.3.1.30). Catalysed by serine O-acetyltransferase: GCM10025867_43340.
2. O-Acetyl-L-serine + Hydrogen sulfide => L-Cysteine. O-Acetyl-L-serine + Hydrogen sulfide <=> L-Cysteine + Acetate (R00897, EC 2.5.1.47). Catalysed by cysteine synthase: GCM10025867_29800.

[Reaction sequence 3 (genes listed for only part of it)]
1. L-Methionine => S-Adenosyl-L-methionine. Orthophosphate + Diphosphate + S-Adenosyl-L-methionine <=> ATP + L-Methionine + H2O (R00177, EC 2.5.1.6). Catalysed by S-adenosylmethionine synthetase: metK (GCM10025867_28990).
2. S-Adenosyl-L-methionine => S-Adenosyl-L-homocysteine. Reaction R04858. No gene is listed for this step.
3. S-Adenosyl-L-homocysteine => L-Homocysteine. S-Adenosyl-L-homocysteine + H2O <=> Adenosine + L-Homocysteine (R00192, EC 3.13.2.1). Catalysed by adenosylhomocysteinase: ahcY (GCM10025867_37230).
4. L-Serine + L-Homocysteine => L-Cystathionine. L-Serine + L-Homocysteine <=> L-Cystathionine + H2O (R01290, EC 4.2.1.22). Catalysed by cystathionine beta-synthase: GCM10025867_35470, GCM10025867_39240.

[Further reactions]
- 5'-Methylthioadenosine => 5-Methylthio-D-ribose. 5'-Methylthioadenosine + H2O <=> Adenine + 5-Methylthio-D-ribose (R01401, EC 3.2.2.9). Catalysed by adenosylhomocysteine nucleosidase: pfs (GCM10025867_35050).
- 5'-Methylthioadenosine => S-Methyl-5-thio-D-ribose 1-phosphate. 5'-Methylthioadenosine + Orthophosphate <=> Adenine + S-Methyl-5-thio-D-ribose 1-phosphate (R01402, EC 2.4.2.28). Catalysed by 5'-methylthioadenosine phosphorylase: GCM10025867_18190.
- S-Adenosyl-L-homocysteine => S-Ribosyl-L-homocysteine. S-Adenosyl-L-homocysteine + H2O <=> S-Ribosyl-L-homocysteine + Adenine (R00194, EC 3.2.2.9). Catalysed by adenosylhomocysteine nucleosidase: pfs.
- Methanethiol => L-Methionine. O-Acetyl-L-homoserine + Methanethiol <=> L-Methionine + Acetate (R00651, EC 2.5.1.49). Catalysed by O-acetylhomoserine (thiol)-lyase: GCM10025867_33450, metY_1 (GCM10025867_41610), metY_2 (GCM10025867_42490), GCM10025867_43190.
- L-Homocysteine => L-Methionine. S-Methyl-L-methionine + L-Homocysteine <=> 2 L-Methionine (R11063, EC 2.1.1.10). Catalysed by homocysteine S-methyltransferase: mmuM (GCM10025867_32280).
- L-Homoserine => O-Acetyl-L-homoserine. Acetyl-CoA + L-Homoserine <=> CoA + O-Acetyl-L-homoserine (R01776, EC 2.3.1.31). Catalysed by homoserine O-acetyltransferase/O-succinyltransferase: GCM10025867_33470.
- O-Acetyl-L-homoserine => L-Homocysteine. O-Acetyl-L-homoserine + Hydrogen sulfide <=> L-Homocysteine + Acetate (R01287, EC 2.5.1.49). Catalysed by O-acetylhomoserine (thiol)-lyase: GCM10025867_33450, metY_1, metY_2, GCM10025867_43190.
- O-Acetyl-L-homoserine => L-Homocysteine. O-Acetyl-L-homoserine + Thiosulfate + Thioredoxin + H+ <=> L-Homocysteine + Sulfite + Thioredoxin disulfide + Acetate (R02026). Catalysed by cystathionine gamma-synthase: metB; O-acetylhomoserine (thiol)-lyase: GCM10025867_33450, metY_1, metY_2, GCM10025867_43190.
- O-Acetyl-L-homoserine => L-Cystathionine. O-Acetyl-L-homoserine + L-Cysteine <=> L-Cystathionine + Acetate (R03217, EC 2.5.1.48). Catalysed by cystathionine gamma-synthase: metB.
- O-Succinyl-L-homoserine => 2-Oxobutanoate. O-Succinyl-L-homoserine + H2O <=> 2-Oxobutanoate + Succinate + Ammonia (R00999, EC 2.5.1.48). Catalysed by cystathionine gamma-synthase: metB.
- 2-Oxobutanoate <=> (S)-2-Aminobutanoate. (S)-2-Aminobutanoate + 2-Oxoglutarate <=> 2-Oxobutanoate + L-Glutamate (R10991, EC 2.6.1.42). Catalysed by branched-chain amino acid aminotransferase: ilvE (GCM10025867_34680).
- O-Succinyl-L-homoserine => L-Homocysteine. O-Succinyl-L-homoserine + Hydrogen sulfide <=> L-Homocysteine + Succinate (R01288, EC 2.5.1.48). Catalysed by cystathionine gamma-synthase: metB.
- L-Cysteine <=> Pyruvate. L-Cysteine + H2O <=> Hydrogen sulfide + Pyruvate + Ammonia (R00782, EC 4.4.1.13). Catalysed by cysteine-S-conjugate beta-lyase: GCM10025867_42980.
- 3-Sulfino-L-alanine => 3-Sulfinylpyruvate. 3-Sulfino-L-alanine + 2-Oxoglutarate <=> 3-Sulfinylpyruvate + L-Glutamate (R02619, EC 2.6.1.1). Catalysed by aspartate aminotransferase: GCM10025867_39560.
- Mercaptopyruvate => Pyruvate. Mercaptopyruvate + Thioredoxin <=> Hydrogen sulfide + Pyruvate + Thioredoxin disulfide (R03105, EC 2.8.1.2). Catalysed by thiosulfate/3-mercaptopyruvate sulfurtransferase: sseA (GCM10025867_30150).
- L-Cysteine <=> Mercaptopyruvate. L-Cysteine + 2-Oxoglutarate <=> Mercaptopyruvate + Glutamate (R00896, EC 2.6.1.1). Catalysed by aspartate aminotransferase: GCM10025867_39560.
- L-Cysteate <=> 3-Sulfopyruvate. L-Cysteate + 2-Oxoglutarate <=> 3-Sulfopyruvate + L-Glutamate (R02433, EC 2.6.1.1). Catalysed by aspartate aminotransferase: GCM10025867_39560.
- L-Cystine => Thiocysteine. L-Cystine + H2O <=> Pyruvate + Ammonia + Thiocysteine (R02408, EC 4.4.1.13). Catalysed by cysteine-S-conjugate beta-lyase: GCM10025867_42980.
- L-Serine => Dehydroalanine. L-Serine <=> Dehydroalanine + H2O (R00590, EC 4.3.1.17). Catalysed by L-serine dehydratase: GCM10025867_40650.
- O-Phospho-L-serine <=> 3-Phosphonooxypyruvate. O-Phospho-L-serine + 2-Oxoglutarate <=> 3-Phosphonooxypyruvate + L-Glutamate (R04173, EC 2.6.1.52). Catalysed by phosphoserine aminotransferase: serC (GCM10025867_15610).
- 3-Phosphonooxypyruvate <=> 3-Phospho-D-glycerate. 3-Phospho-D-glycerate + NAD+ <=> 3-Phosphonooxypyruvate + NADH + H+ (R01513, EC 1.1.1.95). Catalysed by D-3-phosphoglycerate dehydrogenase / 2-oxoglutarate reductase: GCM10025867_01440, GCM10025867_34710.
- O-Phospho-L-serine => L-Cysteine. O-Phospho-L-serine + Hydrogen sulfide <=> L-Cysteine + Orthophosphate (R07274, EC 2.5.1.47). Catalysed by cysteine synthase: GCM10025867_29800.

Name of this pathway: Cysteine and methionine metabolism - Frondihabitans sucicola
KEGG pathway fsb00270
Class: Metabolism > Amino acid metabolism

[Modules complete in this genome]
- Cysteine biosynthesis, serine => cysteine (M00021)
- Methionine biosynthesis, aspartate => homoserine => methionine (M00017)
